One subsystem of EMBL GEMs Spirosoma luteum DSM 19990, a genome-scale metabolic model of Spirosoma luteum DSM 19990: 6 reactions and 7 genes.
The model file names no subsystems; reactions are grouped by the subsystem or pathway that their identifiers have in BiGG, VMH, KEGG or MetaCyc, so a group may be only a fragment of its pathway.

1. Glutamine synthetase, EC 6.3.1.2
   ATP + L-Glutamate + Ammonium -> ADP + L-Glutamine + H+ + Phosphate  (cytosol)
   Genes: WP_018620024.1 or WP_018621216.1

2. Glutaminase, EC 6.3.5.5
   L-Glutamine + H2O -> L-Glutamate + Ammonium  (cytosol)
   Genes: WP_018617882.1

3. Glutamate Decarboxylase, EC 4.1.1.15
   L-Glutamate + H+ -> 4-Aminobutanoate + CO2  (cytosol)
   Genes: WP_018617543.1

4. Glutamate dehydrogenase  NAD, EC 1.4.1.4
   L-Glutamate + H2O + Nicotinamide adenine dinucleotide -> 2-Oxoglutarate + H+ + Nicotinamide adenine dinucleotide - reduced + Ammonium  (cytosol)
   Genes: WP_018618654.1

5. Glutamate dehydrogenase (NADP), EC 1.4.1.4
   L-Glutamate + H2O + Nicotinamide adenine dinucleotide phosphate <-> 2-Oxoglutarate + H+ + Nicotinamide adenine dinucleotide phosphate - reduced + Ammonium  (cytosol)
   Genes: WP_018618654.1

6. Glutamate synthase (NADPH), EC 1.4.1.13
   2-Oxoglutarate + L-Glutamine + H+ + Nicotinamide adenine dinucleotide phosphate - reduced -> 2 L-Glutamate + Nicotinamide adenine dinucleotide phosphate  (cytosol)
   Genes: WP_018621431.1 and WP_018621432.1

Genes: WP_018620024.1, WP_018621216.1, WP_018617543.1, WP_018618654.1, WP_018617882.1, WP_018621431.1, WP_018621432.1

Subsystem: Glutamate metabolism